A KEGG organism pathway
Organism: Dendrobates tinctorius (dyeing poison frog) (Eukaryotes > Animals > Amphibians > Anura)
The steps and any description are KEGG's general ones. This genome's genes are matched to them by orthology.

## Reactions
Lactosylceramide => Globotriaosylceramide. UDP-D-galactose + Lactosylceramide <=> UDP + Globotriaosylceramide (R05960, EC 2.4.1.228). Catalysed by lactosylceramide 4-alpha-galactosyltransferase: A4GALT (141048559).
Globotriaosylceramide => Lactosylceramide. H2O + Globotriaosylceramide <=> D-Galactose + Lactosylceramide (R05961, EC 3.2.1.22). Catalysed by alpha-galactosidase: GLA (141069320).
Globoside => Globotriaosylceramide. H2O + Globoside <=> N-Acetyl-D-galactosamine + Globotriaosylceramide (R05963, EC 3.2.1.52). Catalysed by hexosaminidase: HEXB (141097099).
Globoside => Galactosylgloboside. UDP-D-galactose + Globoside <=> UDP + Galactosylgloboside (R05964, EC 2.4.1.-). Catalysed by beta-1,3-galactosyltransferase 5: B3GALT5 (141097486).
(Gal)4 (GalNAc)1 (Glc)1 (GlcNAc)1 (Cer)1 => (Gal)4 (GalNAc)1 (Glc)1 (GlcNAc)1 (LFuc)1 (Cer)1. GDP-L-fucose + G00103 <=> GDP + G00104 (R05904, EC 2.4.1.152). Catalysed by 4-galactosyl-N-acetylglucosaminide 3-alpha-L-fucosyltransferase: FUT9 (141100848).
Galactosylgloboside => Monosialylgalactosylgloboside. CMP-N-acetylneuraminate + Galactosylgloboside <=> CMP + Monosialylgalactosylgloboside (R05967, EC 2.4.3.2). Catalysed by beta-galactoside alpha-2,3-sialyltransferase (sialyltransferase 4A): ST3GAL1 (141101335); beta-galactoside alpha-2,3-sialyltransferase (sialyltransferase 4B): ST3GAL2 (141077420).
Monosialylgalactosylgloboside => V3(NeuAc)2-Gb5Cer. Monosialylgalactosylgloboside + CMP-N-acetylneuraminate <=> V3(NeuAc)2-Gb5Cer + CMP (R13175, EC 2.4.3.8). Catalysed by alpha-N-acetylneuraminate alpha-2,8-sialyltransferase (sialyltransferase 8A): ST8SIA1 (141078357).
Galactosylgloboside => Globo-H. GDP-L-fucose + Galactosylgloboside <=> GDP + Globo-H (R05968, EC 2.4.1.69). Catalysed by galactoside 2-L-fucosyltransferase 1/2: 141084940, 141084943, 141084944, 141085488, 141085489, 141085491, 141085602.
Globo-H => Globo-A. Globo-H + UDP-N-acetyl-D-galactosamine <=> Globo-A + UDP (R13171, EC 2.4.1.40). Catalysed by histo-blood group ABO system transferase: 141059876, 141069165, ABO (141070137), 141085700.
Globo-H => Globo-B. Globo-H + UDP-D-galactose <=> Globo-B + UDP (R13172, EC 2.4.1.37). Catalysed by histo-blood group ABO system transferase: 141059876, 141069165, ABO, 141085700.
Forssman antigen => Globoside. H2O + Forssman antigen <=> N-Acetyl-D-galactosamine + Globoside (R05966, EC 3.2.1.49). Catalysed by alpha-N-acetylgalactosaminidase: NAGA (141047669).
Globoside => IV4-alpha-Gal-Gb4Cer. UDP-D-galactose + Globoside <=> UDP + IV4-alpha-Gal-Gb4Cer (R11376, EC 2.4.1.228). Catalysed by lactosylceramide 4-alpha-galactosyltransferase: A4GALT.
NORint => NOR2 antigen. UDP-D-galactose + NORint <=> UDP + NOR2 antigen (R11377, EC 2.4.1.228). Catalysed by lactosylceramide 4-alpha-galactosyltransferase: A4GALT.

Name of this pathway: Glycosphingolipid biosynthesis - globo and isoglobo series - Dendrobates tinctorius (dyeing poison frog)
KEGG pathway dtc00603
Class: Metabolism > Glycan biosynthesis and metabolism
